Proline biosynthesis I

Organism: Oryza sativa Indica Group
Source: Plant Reactome R-OSI-1119631; GO: L-proline biosynthetic process (GO:0055129)

Inferred computationally, by protein orthology, from the curated rice pathway; names of forms and residue numbers follow that pathway's proteins.

Part of: Amino acid biosynthesis

Steps, following the curated links (steps without a link are placed after those that make their inputs):

1. glutamate 5-kinase
Reaction: L-Glu + ATP → L-glutamate-5-phosphate + ADP
Takes place in: cytosol
Enzyme or catalyst: BGIOSGA017932, glutamate 5-kinase activity (EC 2.7.2.11)
Where:
  L-Glu = L-glutamate(1-)
  L-glutamate-5-phosphate = L-gamma-glutamyl phosphate
Follows, from another pathway: Glutaminase (in Citrulline biosynthesis)
Next: step 2

2. glutamate-5-semialdehyde dehydrogenase
Reaction: L-glutamate-5-phosphate + NADPH + H+ → L-Glu5S + Pi + NADP+
Takes place in: cytosol
Enzyme or catalyst: BGIOSGA017932, glutamate-5-semialdehyde dehydrogenase (NADP+) activity (EC 1.2.1.41)
Where:
  L-Glu5S = L-glutamic 5-semialdehyde zwitterion
Leads on, in another pathway, to: ornithine aminotransferase (in Proline biosynthesis V (from arginine)); ornithine aminotransferase (L-glutamate-5-semialdehyde to L-ornithine) (in Citrulline biosynthesis)

3. pyrroline-5-carboxylate reductase
Reaction: 1PYR-5COOH + NAD(P)H + H+ → L-Pro + NAD(P)+
Takes place in: cytosol
Enzyme or catalyst: BGIOSGA000114, pyrroline-5-carboxylate reductase activity (EC 1.5.1.2)
Where:
  1PYR-5COOH = (S)-1-pyrroline-5-carboxylate
  NAD(P)H = any of NADH, NADPH
  L-Pro = L-proline zwitterion
  NAD(P)+ = any of NAD+, NADP+

Participating genes (2): BGIOSGA000114, BGIOSGA017932